One subsystem of EMBL GEMs Bradyrhizobium erythrophlei GAS242, a genome-scale metabolic model of Bradyrhizobium erythrophlei GAS242: 4 reactions and 6 genes.
The model file names no subsystems; reactions are grouped by the subsystem or pathway that their identifiers have in BiGG, VMH, KEGG or MetaCyc, so a group may be only a fragment of its pathway.

1. Amidase, EC 3.5.1.4
   H2O + Acetamide → Acetate + Ammonium  (cytosol)
   Genes: WP_079566932.1 or WP_079572509.1

2. Choline dehydrogenase, EC 1.1.1.1
   Choline + Nicotinamide adenine dinucleotide → Betaine aldehyde + H+ + Nicotinamide adenine dinucleotide - reduced  (cytosol)
   Genes: WP_079564368.1 or WP_079566311.1

3. D amino acid oxidase, EC 1.4.3.3
   D-Alanine + H2O + O2 → Hydrogen peroxide + Ammonium + Pyruvate  (cytosol)
   Genes: WP_079571177.1

4. G glutamyltransferase, EC 2.3.2.2
   L-Alanine + Reduced glutathione → Cys-Gly + 5 L Glutamyl L alanine  (cytosol)
   Genes: WP_079567824.1

Genes: WP_079566932.1, WP_079572509.1, WP_079564368.1, WP_079566311.1, WP_079571177.1, WP_079567824.1

Subsystem: Other Amino Acid Metabolism